Carbohydrate metabolism > starch metabolism > biosynthesis > starch synthase activities > amylose biosynthesis regulatory scaffold protein
Sorghum bicolor, MapMan bin assignment (PLAZA 5.0)

Identifier: 3.2.2.4.7
Parent bin: Carbohydrate metabolism > starch metabolism > biosynthesis > starch synthase activities

Genes assigned to this bin (1):
- LOC110434958 (protein PTST, chloroplastic-like)
